Organism: Rickettsia philipii str. 364D. Proteins placed by automatic annotation (unreviewed entries).

Sub-pathway: CDP-diacylglycerol from sn-glycerol 3-phosphate
Step 3 of 3: phosphatidate cytidylyltransferase (EC 2.7.7.41). Genes: RSA_03270 (H6PTM8)
  a 1,2-diacyl-sn-glycero-3-phosphate + CTP + H(+) = a CDP-1,2-diacyl-sn-glycerol + diphosphate [RHEA:16229]

Pathway: CDP-diacylglycerol biosynthesis (phospholipid metabolism) in Rickettsia philipii str. 364D.
